A KEGG organism pathway
Organism: Corynebacterium maris (Prokaryotes > Bacteria > Actinomycetota > Corynebacterium)
The steps and any description are KEGG's general ones. This genome's genes are matched to them by orthology.

## Reaction sequence 1
(1) Benzoate => (1R,6S)-1,6-Dihydroxycyclohexa-2,4-diene-1-carboxylate. Benzoate + NADH + H+ + Oxygen <=> (1R,6S)-1,6-Dihydroxycyclohexa-2,4-diene-1-carboxylate + NAD+ (R05621, EC 1.14.12.10). Catalysed by benzoate/toluate 1,2-dioxygenase subunit alpha: B841_10250; benzoate/toluate 1,2-dioxygenase subunit beta: B841_10255; benzoate/toluate 1,2-dioxygenase reductase component: B841_10260.
(2) (1R,6S)-1,6-Dihydroxycyclohexa-2,4-diene-1-carboxylate => Catechol. (1R,6S)-1,6-Dihydroxycyclohexa-2,4-diene-1-carboxylate + NAD+ <=> Catechol + NADH + CO2 + H+ (R00813, EC 1.3.1.25). Catalysed by dihydroxycyclohexadiene carboxylate dehydrogenase: benD (B841_10265).
(3) New starting compound: Toluate => cis-1,2-Dihydroxy-4-methylcyclohexa-3,5-diene-1-carboxylate. Toluate + Oxygen + NADH + H+ <=> cis-1,2-Dihydroxy-4-methylcyclohexa-3,5-diene-1-carboxylate + NAD+ (R05290, EC 1.14.12.-). Catalysed by benzoate/toluate 1,2-dioxygenase subunit alpha: B841_10250; benzoate/toluate 1,2-dioxygenase subunit beta: B841_10255; benzoate/toluate 1,2-dioxygenase reductase component: B841_10260.
(4) cis-1,2-Dihydroxy-4-methylcyclohexa-3,5-diene-1-carboxylate => 4-Methylcatechol. cis-1,2-Dihydroxy-4-methylcyclohexa-3,5-diene-1-carboxylate + NAD+ <=> 4-Methylcatechol + CO2 + NADH + H+ (R05292, EC 1.3.1.67). Catalysed by dihydroxycyclohexadiene carboxylate dehydrogenase: benD.
(5) New starting compound: o-Toluate => 1,2-Dihydroxy-6-methylcyclohexa-3,5-dienecarboxylate. o-Toluate + Oxygen + NADH + H+ <=> 1,2-Dihydroxy-6-methylcyclohexa-3,5-dienecarboxylate + NAD+ (R05428, EC 1.14.12.-). Catalysed by benzoate/toluate 1,2-dioxygenase subunit alpha: B841_10250; benzoate/toluate 1,2-dioxygenase subunit beta: B841_10255; benzoate/toluate 1,2-dioxygenase reductase component: B841_10260.
(6) 1,2-Dihydroxy-6-methylcyclohexa-3,5-dienecarboxylate => 2,3-Dihydroxytoluene. 1,2-Dihydroxy-6-methylcyclohexa-3,5-dienecarboxylate + NAD+ <=> 2,3-Dihydroxytoluene + NADH + CO2 + H+ (R05314, EC 1.3.1.68). Catalysed by dihydroxycyclohexadiene carboxylate dehydrogenase: benD.
(7) New starting compound: m-Methylbenzoate => 1,6-Dihydroxy-5-methylcyclohexa-2,4-dienecarboxylate. m-Methylbenzoate + NADH + Oxygen + H+ <=> 1,6-Dihydroxy-5-methylcyclohexa-2,4-dienecarboxylate + NAD+ (R05665, EC 1.14.12.-). Catalysed by benzoate/toluate 1,2-dioxygenase subunit alpha: B841_10250; benzoate/toluate 1,2-dioxygenase subunit beta: B841_10255; benzoate/toluate 1,2-dioxygenase reductase component: B841_10260.
(8) 1,6-Dihydroxy-5-methylcyclohexa-2,4-dienecarboxylate => 2,3-Dihydroxytoluene. 1,6-Dihydroxy-5-methylcyclohexa-2,4-dienecarboxylate + NAD+ <=> 2,3-Dihydroxytoluene + CO2 + NADH + H+ (R05309, EC 1.3.1.-). Catalysed by dihydroxycyclohexadiene carboxylate dehydrogenase: benD.

## Further reactions
- 4-Methylcatechol => 2-Hydroxy-5-methyl-cis,cis-muconic semialdehyde. 4-Methylcatechol + Oxygen <=> 2-Hydroxy-5-methyl-cis,cis-muconic semialdehyde (R05295, EC 1.13.11.2). Catalysed by catechol 2,3-dioxygenase: B841_09395.
- Toluate => cis-1,2-Dihydroxy-4-methylcyclohexa-3,5-diene-1-carboxylate. Toluate + Oxygen + NADPH + H+ <=> cis-1,2-Dihydroxy-4-methylcyclohexa-3,5-diene-1-carboxylate + NADP+ (R05291, EC 1.14.12.-). Catalysed by benzoate/toluate 1,2-dioxygenase subunit alpha: B841_10250; benzoate/toluate 1,2-dioxygenase subunit beta: B841_10255; benzoate/toluate 1,2-dioxygenase reductase component: B841_10260.
- cis-1,2-Dihydroxy-4-methylcyclohexa-3,5-diene-1-carboxylate => 4-Methylcatechol. cis-1,2-Dihydroxy-4-methylcyclohexa-3,5-diene-1-carboxylate + NADP+ <=> 4-Methylcatechol + CO2 + NADPH + H+ (R05293, EC 1.3.1.67). Catalysed by dihydroxycyclohexadiene carboxylate dehydrogenase: benD.
- 2,3-Dihydroxytoluene => 2-Hydroxy-6-keto-2,4-heptadienoate. 2,3-Dihydroxytoluene + Oxygen <=> 2-Hydroxy-6-keto-2,4-heptadienoate (R04089, EC 1.13.11.2). Catalysed by catechol 2,3-dioxygenase: B841_09395.

Name of this pathway: Xylene degradation - Corynebacterium maris
KEGG pathway cmd00622
Class: Metabolism > Xenobiotics biodegradation and metabolism

## Modules complete in this genome
- Benzoate degradation, benzoate => catechol / methylbenzoate => methylcatechol (M00551)
